Organism: Peptoniphilus faecalis. Proteins placed by automatic annotation (unreviewed entries).

Other members. Genes: thiI (HKO22_09875, A0ACD6AYZ2)

Pathway: thiamine diphosphate biosynthesis (cofactor biosynthesis) in Peptoniphilus faecalis.
